Terpenoid biosynthesis in Blumeria hordei DH14

Class: Secondary metabolite biosynthesis. Proteins placed by automatic annotation (unreviewed entries).

Member: 4-hydroxybenzoate polyprenyltransferase (EC 2.5.1.39). Genes: BGHDH14_bgh03533 (N1JAG2)
  an all-trans-polyprenyl diphosphate + 4-hydroxybenzoate = a 4-hydroxy-3-(all-trans-polyprenyl)benzoate + diphosphate [RHEA:44504]
